Organism: Phormidium tenue NIES-30. Proteins placed by automatic annotation (unreviewed entries).

Member: cellulose synthase (UDP-forming) (EC 2.4.1.12). Genes: NIES30_09335 (A0A1U7J6Y9)
  [(1->4)-beta-D-glucosyl](n) + UDP-alpha-D-glucose = [(1->4)-beta-D-glucosyl](n+1) + UDP + H(+) [RHEA:19929]

Pathway: bacterial cellulose biosynthesis (glycan metabolism) in Phormidium tenue NIES-30.
